Pathway: Arachidonic acid metabolism - Scyliorhinus torazame (cloudy catshark)
KEGG pathway stoz00590
Organism: Scyliorhinus torazame (cloudy catshark) (Eukaryotes > Animals > other Vertebrates > Cartilaginous fishes)
Genes are placed on KEGG's reference pathway by orthology. The organism may not use every step.
Only part of this genome's gene assignments is listed here.
Class: Metabolism > Lipid metabolism

[Reactions]
* Phosphatidylcholine <=> Arachidonate. Phosphatidylcholine + H2O <=> 1-Acyl-sn-glycero-3-phosphocholine + Arachidonate (R01317, EC 3.1.1.4). Catalysed by secretory phospholipase A2: pla2g12b (140403519), 140410392, 140410407; phospholipase B1, membrane-associated: 140407920.
* Arachidonate => Prostaglandin G2. Arachidonate + 2 Oxygen <=> Prostaglandin G2 (R01590, EC 1.14.99.1). Catalysed by prostaglandin-endoperoxide synthase 2: 140426431.
* Prostaglandin G2 => Prostaglandin H2. Prostaglandin H2 + Acceptor + H2O <=> Prostaglandin G2 + Reduced acceptor (R00073, EC 1.14.99.1). Catalysed by prostaglandin-endoperoxide synthase 2: 140426431.
